Sialic acid metabolism

Organism: Sus scrofa
Source: Reactome R-SSC-4085001

Inferred computationally, by protein orthology, from the curated human pathway; names of forms and residue numbers follow that pathway's proteins.

References, PMID: 21689720, 22526796

Part of: Synthesis of substrates in N-glycan biosythesis

Steps, following the curated links (steps without a link are placed after those that make their inputs):

Step 1: NEU1 hydrolyses Neu5Ac from glycoconjugates
Inputs: glycoconjugates + H2O
Outputs: Gal-R,GalNAc-R,Neu5Ac-R + SA
Takes place in: lysosomal lumen
Enzyme or catalyst: NEU1:GLB1:CTSA dimer, exo-alpha-sialidase activity (active unit: NEU1) (EC 3.2.1.18)
Where:
  glycoconjugates = any of Neu5Ac-2,3-Gal-R, Neu5Ac-2,6-Gal-R, Neu5Ac-2,6-GalNAc-R, Neu5Ac-2,8-Neu5Ac-R
  Neu5Ac-2,3-Gal-R = alpha-N-acetylneuraminyl-(2->3)-D-galactosyl group
  Neu5Ac-2,6-Gal-R = alpha-N-acetylneuraminyl-(2->6)-D-galactosyl group
  Neu5Ac-2,6-GalNAc-R = alpha-N-acetylneuraminyl-(2->6)-N-acetyl-alpha-D-galactosaminyl group
  Neu5Ac-2,8-Neu5Ac-R = alpha-N-acetylneuraminyl-(2->8)-alpha-N-acetylneuraminyl group
  Gal-R,GalNAc-R,Neu5Ac-R = any of Gal-R, GalNAc-R, Neu5Ac-R
  Gal-R = alpha-D-galactosyl group
  GalNAc-R = N-acetyl-D-galactosaminyl group
  Neu5Ac-R = N-acetylneuraminyl group
  SA = N-acetylneuraminate
  NEU1:GLB1:CTSA dimer = complex of CTSA dimer, GLB1, NEU1
  CTSA dimer = complex of CTSA(327-480), CTSA(29-326)
References, PMID: 15213228, 1756715, 3136930, 14962670, 8591035, 19797320, 8985184
Next: step 2

Step 2: Proton-coupled sialic acid co-transport
Inputs: SA [lysosomal lumen] + H+ [lysosomal lumen]
Outputs: H+ [cytosol] + SA [cytosol]
Enzyme or catalyst: SLC17A5 [lysosomal membrane], sialic acid:proton symporter activity
References, PMID: 10581036, 11751519, 10947946
Next: step 16

Step 3: GNE hydrolyzes and epimerises UDP-GlcNAc to ManNAc and UDP
Inputs: H2O + UDP-GlcNAc
Outputs: UDP + ManNAc + H+
Takes place in: cytosol
Enzyme or catalyst: GNE hexamer, UDP-N-acetylglucosamine 2-epimerase activity (EC 5.1.3.14)
Where:
  UDP-GlcNAc = UDP-N-acetyl-alpha-D-glucosamine(2-)
  ManNAc = aldehydo-N-acetyl-D-mannosamine
  GNE hexamer = complex of 6 GNE
References, PMID: 10330343, 11528398, 11916006, 10334995, 10431835, 12177386, 15136692, 7252518, 12743242, 12473780
Next: step 4

Step 4: GNE phosphorylates ManNAc to ManNAc-6-P
Inputs: ManNAc + ATP
Outputs: ADP + H+ + ManNAc-6-P
Takes place in: cytosol
Enzyme or catalyst: GNE hexamer, N-acylmannosamine kinase activity (EC 2.7.1.60)
Where:
  ManNAc-6-P = N-acetyl-D-mannosamine 6-phosphate(2-)
References, PMID: 10330343, 11528398, 11916006, 10334995, 10431835, 12177386, 15136692, 7252518, 12743242, 12473780
Next: step 5

Step 5: NANS converts ManNAc-6-P to Neu5Ac-9-P
Inputs: PEP + H2O + ManNAc-6-P
Outputs: Pi + Neu5Ac-9-P
Takes place in: cytosol
Enzyme or catalyst: NANS, N-acylneuraminate-9-phosphate synthase activity (EC 2.5.1.57)
Where:
  PEP = phosphonatoenolpyruvate
  Neu5Ac-9-P = N-acetylneuraminate 9-phosphate(3-)
References, PMID: 10749855
Next: step 6

Step 6: NANP dephosphorylates Neu5Ac-9-P to Neu5Ac
Inputs: H2O + Neu5Ac-9-P
Outputs: SA + Pi
Takes place in: cytosol
Enzyme or catalyst: NANP:Mg2+, N-acylneuraminate-9-phosphatase activity (EC 3.1.3.29)
Where:
  NANP:Mg2+ = complex of NANP, Mg2+
References, PMID: 16237198

Step 7: NEU2 hydrolyzes Neu5Ac from glycoconjugates
Inputs: H2O + glycoconjugates
Outputs: Gal-R,GalNAc-R,Neu5Ac-R + SA
Takes place in: cytosol
Enzyme or catalyst: NEU2, exo-alpha-sialidase activity (EC 3.2.1.18)
References, PMID: 15501818, 10191093
Next: step 16

Step 8: NEU4 hydrolyses Neu5Ac from glycoconjugates
Inputs: glycoconjugates + H2O
Outputs: Gal-R,GalNAc-R,Neu5Ac-R + SA
Takes place in: lysosomal lumen
Enzyme or catalyst: NEU4:GLB1:CTSA dimer, exo-alpha-sialidase activity (active unit: NEU4-2) (EC 3.2.1.18)
Where:
  NEU4:GLB1:CTSA dimer = complex of CTSA dimer, GLB1, NEU4-2
References, PMID: 15213228, 1756715, 3136930, 14962670, 8591035, 19797320, 8985184

Step 9: CMAS transfers CMP from CTP to Neu5Ac, forming CMP-Neu5Ac
Inputs: SA + CTP
Outputs: PPi + CMP-Neu5Ac
Takes place in: nucleoplasm
Enzyme or catalyst: CMAS tetramer, N-acylneuraminate cytidylyltransferase activity (EC 2.7.7.43)
Where:
  CMP-Neu5Ac = CMP-N-acetyl-beta-neuraminate(2-)
  CMAS tetramer = complex of 4 CMAS
References, PMID: 11602804

Step 10: SLC35A1 exchanges CMP-Neu5Ac for CMP
Inputs: CMP [Golgi lumen] + CMP-Neu5Ac [cytosol]
Outputs: CMP-Neu5Ac [Golgi lumen] + CMP [cytosol]
Enzyme or catalyst: SLC35A1 [Golgi membrane], CMP-N-acetylneuraminate transmembrane transporter activity
Where:
  CMP = cytidine 5'-monophosphate(2-)
References, PMID: 15576474, 9010752
Next: step 12, step 11, step 14, step 13
Leads on, in another pathway, to: ST3GAL5 transfers NeuNAc to ceramides (in Glycosphingolipid biosynthesis)

Step 11: ST3GAL1-6 transfer Neu5Ac to terminal Gal (alpha-2,3 link)
Inputs: CMP-Neu5Ac + Gal-R
Outputs: CMP + Neu5Ac-2,3-Gal-R
Takes place in: Golgi lumen
Enzyme or catalyst: ST3GAL1-6 [Golgi membrane], beta-galactoside (CMP) alpha-2,3-sialyltransferase activity (EC 2.4.3.4)
Where:
  ST3GAL1-6 = any of ST3GAL1, ST3GAL2, ST3GAL3, ST3GAL4, ST3GAL5, ST3GAL6
References, PMID: 8611500, 10504389, 9822625, 8920913, 8333853, 10206952

Step 12: ST6GAL1,2 transfer Neu5Ac to terminal Gal (alpha-2,6 link)
Inputs: CMP-Neu5Ac + Gal-R
Outputs: CMP + Neu5Ac-2,6-Gal-R
Takes place in: Golgi lumen
Enzyme or catalyst: ST6GAL1,2 [Golgi membrane], beta-galactoside alpha-2,6-sialyltransferase activity (EC 2.4.3.1)
Where:
  ST6GAL1,2 = any of ST6GAL1, ST6GAL2
References, PMID: 21081508, 12603328, 12235148

Step 13: ST6GALNAC1-6 transfer Neu5Ac to terminal GalNAc (alpha-2,6 link)
Inputs: CMP-Neu5Ac + GalNAc-R
Outputs: CMP + Neu5Ac-2,6-GalNAc-R
Takes place in: Golgi lumen
Enzyme or catalyst: ST6GALNAC1-6 [Golgi membrane], alpha-N-acetylgalactosaminide alpha-2,6-sialyltransferase activity (EC 2.4.3.3)
Where:
  ST6GALNAC1-6 = any of ST6GALNAC1, ST6GALNAC2, ST6GALNAC3, ST6GALNAC4, ST6GALNAC5, ST6GALNAC6
References, PMID: 12668675, 11062056, 10742600, 10536037, 17123352

Step 14: ST8SIA1-6 transfer Neu5Ac to terminal Neu5Ac residues
Inputs: CMP-Neu5Ac + Neu5Ac-R
Outputs: CMP + Neu5Ac-2,8-Neu5Ac-R
Takes place in: Golgi lumen
Enzyme or catalyst: ST8SIA1-6 [Golgi membrane], alpha-N-acetylneuraminate alpha-2,8-sialyltransferase activity (EC 2.4.3.8)
Where:
  ST8SIA1-6 = any of ST8SIA2, ST8SIA3, ST8SIA4, ST8SIA5, ST8SIA6
References, PMID: 9826427, 9199191, 7559389, 8631981, 11279095

Step 15: NEU3 hydrolyzes Neu5Ac from glycoconjugates
Inputs: NEU3 substrates [plasma membrane] + H2O [cytosol]
Outputs: SA [cytosol] + Gal-R, Neu5Ac-R [plasma membrane]
Enzyme or catalyst: NEU3 [plasma membrane], exo-alpha-sialidase activity (EC 3.2.1.18)
Where:
  NEU3 substrates = any of Neu5Ac-2,3-Gal-R, Neu5Ac-2,8-Neu5Ac-R, Sialylated gangliosides
  Sialylated gangliosides = any of GD1a, GD1b, GP1c, GQ1b, GT1a, GT1b
  GD1a = alpha-N-acetylneuraminosyl-(2->3)-beta-D-galactosyl-(1->3)-N-acetyl-beta-D-galactosaminyl-(1->4)-[alpha-N-acetylneuraminosyl-(2->3)]-beta-D-galactosyl-(1->4)-beta-D-glucosyl-(1<->1')-ceramide(2-)
  GD1b = beta-Gal-(1->3)-beta-GalNAc-(1->4)-[alpha-Neu5Ac-(2->8)-alpha-Neu5Ac-(2->3)]-beta-Gal-(1->4)-beta-Glc-(1<->1')-Cer(2-)
  GP1c = alpha-Neu5Ac-(2->8)-alpha-Neu5Ac-(2->3)-beta-Gal-(1->3)-beta-GalNAc-(1->4)-[alpha-Neu5Ac-(2->8)-alpha-Neu5Ac-(2->8)-alpha-Neu5Ac-(2->3)]-beta-Gal-(1->4)-beta-Glc-(1<->1')-Cer(5-)
  GQ1b = alpha-Neu5Ac-(2->8)-alpha-Neu5Ac-(2->3)-beta-Gal-(1->3)-beta-GalNAc-(1->4)-[alpha-Neu5Ac-(2->8)-alpha-Neu5Ac-(2->3)]-beta-Gal-(1->4)-beta-Glc-(1<->1')-Cer(d18:1)(4-)
  GT1a = alpha-Neu5Ac-(2->8)-alpha-Neu5Ac-(2->3)-beta-Gal-(1->3)-beta-GalNAc-(1->4)-[alpha-Neu5Ac-(2->3)]-beta-Gal-(1->4)-beta-Glc-(1<->1')-Cer(3-)
  GT1b = alpha-Neu5Ac-(2->3)-beta-Gal-(1->3)-beta-GalNAc-(1->4)-[alpha-Neu5Ac-(2->8)-alpha-Neu5Ac-(2->3)]-beta-Gal-(1->4)-beta-Glc-(1<->1')-Cer(3-)
  Gal-R, Neu5Ac-R = any of Gal-R, Neu5Ac-R, GM1 ganglioside
  GM1 ganglioside = alpha-N-acetylneuraminosyl-(2->3)-[beta-D-galactosyl-(1->3)-N-acetyl-beta-D-galactosaminyl-(1->4)]-beta-D-galactosyl-(1->4)-beta-D-glucosyl-(1<->1')-ceramide(1-)
References, PMID: 10405317, 10861246, 18632803
Next: step 16

Step 16: NPL cleaves Neu5Ac,Neu5Gc to ManNAc,ManNGc and pyruvate
Inputs: Neu5Ac, Neu5Gc
Outputs: PYR + ManNAc,ManNGc
Takes place in: cytosol
Enzyme or catalyst: NPL tetramer, N-acetylneuraminate lyase activity (EC 4.1.3.3)
Where:
  Neu5Ac, Neu5Gc = any of SA, Neu5Gc
  Neu5Gc = N-glycoloylneuraminate
  PYR = pyruvate
  ManNAc,ManNGc = any of ManNAc, ManNGc
  ManNGc = N-glycolyl-D-mannosamine
  NPL tetramer = complex of 4 NPL
References, PMID: 22692205, 16147865
Leads on, in another pathway, to: RENBP isomerises ManNAc, ManNGc to GlcNAc, GlcNGc (in Synthesis of UDP-N-acetyl-glucosamine)

Participating genes (32): CMAS, CTSA, GLB1, GNE, NANP, NANS, NEU1, NEU2, NEU3, NEU4, NPL, SLC17A5, SLC35A1, ST3GAL1, ST3GAL2, ST3GAL3, ST3GAL4, ST3GAL5, ST3GAL6, ST6GAL1, ST6GAL2, ST6GALNAC1, ST6GALNAC2, ST6GALNAC3, ST6GALNAC4, ST6GALNAC5, ST6GALNAC6, ST8SIA2, ST8SIA3, ST8SIA4, ST8SIA5, ST8SIA6